Organism: Draconibacterium halophilum. Proteins placed by automatic annotation (unreviewed entries).

Sub-pathway: glycine from L-serine
Step 1 of 1: glycine hydroxymethyltransferase (EC 2.1.2.1). Genes: glyA (G0Q07_13655, A0A6C0REX7)
  (6R)-5,10-methylene-5,6,7,8-tetrahydrofolate + glycine + H2O = (6S)-5,6,7,8-tetrahydrofolate + L-serine [RHEA:15481]

Pathway: glycine biosynthesis (amino-acid biosynthesis) in Draconibacterium halophilum.
